One subsystem of EMBL GEMs Nocardia jiangxiensis NBRC 101359, a genome-scale metabolic model of Nocardia jiangxiensis NBRC 101359: 5 reactions and 5 genes.
The model file names no subsystems; reactions are grouped by the subsystem or pathway that their identifiers have in BiGG, VMH, KEGG or MetaCyc, so a group may be only a fragment of its pathway.

1. Ferredoxin NADPH linked hydrogenase
   2 H2 + NADP+ + Ferredoxin (oxidized form 4:2) <-> 3 H+ + NADPH + Ferredoxin (reduced form 4:2)  (cytosol)

2. NADH dehydrogenase
   3 H+ [cytosol] + NADH [cytosol] + Ubiquinone [cytosol] -> NAD+ [cytosol] + 2 H+ [extracellular space] + Ubiquinol [cytosol]
   Genes: WP_051193382.1 or WP_051194178.1

3. Succinate dehydrogenase cytochrome b
   FADH2 + Ubiquinone -> FAD + Ubiquinol  (cytosol)
   Genes: WP_040823338.1

4. Rubredoxin oxidoreductase
   NADH + 2 Rubredoxin oxidized -> H+ + NAD+ + 2 Rubredoxin reduced  (cytosol)
   Genes: WP_040827934.1 and WP_040831969.1

5. Rubredoxin oxygen reductase
   4 H+ + O2 + 4 Rubredoxin reduced -> 2 H2O + 4 Rubredoxin oxidized  (cytosol)

Genes: WP_051193382.1, WP_051194178.1, WP_040827934.1, WP_040831969.1, WP_040823338.1

Subsystem: Energy Metabolism